# Predicted complex COL1A1-COL1A2-COL3A1-KLF15 and others
Organism: Homo sapiens
Complex Portal accession: CPX-19558

Components:
- TESPA1 (Protein TESPA1, UniProt A2RU30)
- COL1A1 (Collagen alpha-1(I) chain, UniProt P02452)
- COL3A1 (Collagen alpha-1(III) chain, UniProt P02461)
- COL1A2 (Collagen alpha-2(I) chain, UniProt P08123)
- UBXN11 (UBX domain-containing protein 11, UniProt Q5T124)
- KLF15 (Krueppel-like factor 15, UniProt Q9UIH9)

hu.MAP: huMAP3_09231.1
Evidence: machine learning method evidence used in automatic assertion (ECO:0008004)